Pathway: Homologous recombination - Methanocella paludicola
KEGG pathway mpd03440
Organism: Methanocella paludicola (Prokaryotes > Archaea > Methanobacteriota > Methanocella)
Genes are placed on KEGG's reference pathway by orthology. The organism may not use every step.
Class: Genetic Information Processing > Replication and repair

Homologous recombination (HR) is essential for the accurate repair of DNA double-strand breaks (DSBs), potentially lethal lesions. HR takes place in the late S-G2 phase of the cell cycle and involves the generation of a single-stranded region of DNA, followed by strand invasion, formation of a Holliday junction, DNA synthesis using the intact strand as a template, branch migration and resolution. It is investigated that RecA/Rad51 family proteins play a central role. The breast cancer susceptibility protein Brca2 and the RecQ helicase BLM (Bloom syndrome mutated) are tumor suppressors that maintain genome integrity, at least in part, through HR.

[Genes]
- MCP_0348: putative phosphoesterase [K07462; EC 3.1.-.-]
- recJ (MCP_0668): single-stranded DNA-specific exonuclease RecJ [K07462; EC 3.1.-.-]
- MCP_1743: putative single-stranded-DNA-specific exonuclease RecJ [K07462; EC 3.1.-.-]
- MCP_2396: putative phosphoesterase [K07462; EC 3.1.-.-]
- ruvA (MCP_2301): Holliday junction ATP-dependent DNA helicase RuvA [K03550]
- ruvB (MCP_2302): Holliday junction ATP-dependent DNA helicase RuvB [K03551; EC 5.6.2.4]
- ruvC (MCP_2300): crossover junction endodeoxyribonuclease RuvC [K01159; EC 3.1.21.10]
- MCP_1585: conserved hypothetical protein [K02342; EC 2.7.7.7]
- MCP_2990: single-stranded DNA-binding replication protein [K07466]
